Gut microbiome atlas model msp_1831: Exchange and demand reactions
Organism: unclassified Lachnospiraceae (metagenomic species pangenome msp_1831)
139 reactions.

Boundary reactions, boundary, both ways: Cl-; Cu2+; Mg; Ca2+; H2O; H2; Fe2+; fe3; L-Alanine; L-Arginine; L-Asparagine; L-Aspartate; L-Cysteine; L-Glutamate; L-Glutamine; L-Histidine; L-Isoleucine; L-Leucine; L-Lysine; L-Methionine; L-Phenylalanine; L-Threonine; L-Tryptophan; L-Tyrosine; L-Valine; Glycine; L-Proline; Mn2+; Co2+; Folate; H+; Zn2+; L-Serine.
Boundary reactions, boundary, enters the system: Sulfate; Phosphate; D-Glucose; Adenosine; AMP; Deoxyadenosine; Deoxycytidine; D-Ribose; Heme; HYXN; Inosine; LACT; L-Arabinose; Maltose; Niacin; Pyridoxal; Riboflavin; Sucrose; Thymidine; Uracil; Uridine; PAN; D-Fructose; D-Mannose; beta D-Galactose; Starch; Melibiose.
Boundary reactions, boundary, closed by default: NH3; Nitrite; O2; Amylotriose; BIOT; Cytidine; Cytosine; D-Alanine; Deoxyguanosine; Deoxyinosine; Deoxyuridine; D-Serine; Glycerol; GSH; Guanine; Homocysteine; L-Inositol; Ornithine; PPi; XAN; 5'-Deoxyadenosine; BET; Calomide; Cbl; Citrate; Cys-Gly; Glycolaldehyde; Maltohexaose; Methanol; N-Acetyl-D-glucosamine; PM; Putrescine; Sorbitol; Spermidine; Taurine; Thiamin; Oxidized glutathione; Adenine; Nicotinamide; 4-Hydroxybenzoate; D-Glutamate; N-Acetyl-D-mannosamine; Siroheme; Menaquinone 7; 2-Demethylmenaquinone 8; Menaquinone 8; Ubiquinone-8; Neu5Ac; Nicotinamide ribonucleotide; 1,2-Diacyl-sn-glycerol dioctadecanoyl; L-Fucose; Arabinan; Linolenate; Amylose; Linoleate; Melitose; H2O2; NO; Sulfite; N2.
Boundary reactions, boundary, leaves the system: Biomass; Butyrate; D-Lactate; Ethanol; Formate; L-Lactate; Propionate; CO2; Acetate; Succinate; (S,S)-2,3-Butanediol; H2S; Acetaldehyde; Choline; Acetoacetate; Formaldehyde; Fumarate; indol; Isovaleric acid.